# Cysteine and methionine metabolism - Celeribacter indicus
KEGG pathway cid00270
Organism: Celeribacter indicus (Prokaryotes > Bacteria > Alphaproteobacteria > Celeribacter)
Genes are placed on KEGG's reference pathway by orthology. The organism may not use every step.
Class: Metabolism > Amino acid metabolism

## Cysteine biosynthesis, serine => cysteine (module M00021, complete in this genome)
Step 1: L-Serine <=> O-Acetyl-L-serine. L-Serine + Acetyl-CoA <=> O-Acetyl-L-serine + CoA (R00586, EC 2.3.1.30). Catalysed by serine O-acetyltransferase: P73_2085, P73_1699.
Step 2: O-Acetyl-L-serine + Hydrogen sulfide => L-Cysteine. O-Acetyl-L-serine + Hydrogen sulfide <=> L-Cysteine + Acetate (R00897, EC 2.5.1.47). Catalysed by cysteine synthase: P73_1747, P73_2913.

## Methionine biosynthesis, aspartate => homoserine => methionine (module M00017, partly present)
Step 1: L-Aspartate => 4-Phospho-L-aspartate. ATP + L-Aspartate <=> ADP + 4-Phospho-L-aspartate (R00480, EC 2.7.2.4). Catalysed by aspartate kinase: P73_0361, P73_1249.
Step 2: 4-Phospho-L-aspartate => L-Aspartate 4-semialdehyde. L-Aspartate 4-semialdehyde + Orthophosphate + NADP+ <=> 4-Phospho-L-aspartate + NADPH + H+ (R02291, EC 1.2.1.11). Catalysed by aspartate-semialdehyde dehydrogenase: P73_0518.
Step 3: L-Aspartate 4-semialdehyde <=> L-Homoserine. L-Homoserine + NAD+ <=> L-Aspartate 4-semialdehyde + NADH + H+ (R01773, EC 1.1.1.3). Catalysed by homoserine dehydrogenase: P73_3321. Alternatively: L-Homoserine + NADP+ <=> L-Aspartate 4-semialdehyde + NADPH + H+ (R01775, EC 1.1.1.3). Catalysed by homoserine dehydrogenase: P73_3321.
Step 4: L-Homoserine <=> O-Succinyl-L-homoserine. Succinyl-CoA + L-Homoserine <=> CoA + O-Succinyl-L-homoserine (R01777, EC 2.3.1.46). Catalysed by homoserine O-succinyltransferase/O-acetyltransferase: P73_2221.
Step 5: O-Succinyl-L-homoserine => L-Cystathionine. Reaction R03260. No gene is listed for this step.
Step 6: From the product of step 3: L-Homoserine => O-Phospho-L-homoserine. Reaction R01771. No gene is listed for this step.
Step 7: O-Phospho-L-homoserine => L-Cystathionine. Reaction R13363. No gene is listed for this step.
Step 8: L-Cystathionine => L-Homocysteine. L-Cystathionine + H2O <=> L-Homocysteine + Ammonia + Pyruvate (R01286, EC 4.4.1.13). Catalysed by cysteine-S-conjugate beta-lyase: P73_2003, P73_0589.
Step 9: L-Homocysteine => L-Methionine. 5-Methyltetrahydrofolate + L-Homocysteine <=> Tetrahydrofolate + L-Methionine (R00946, EC 2.1.1.13). Catalysed by 5-methyltetrahydrofolate--homocysteine methyltransferase: P73_2533, P73_1732.

## Methionine degradation (module M00035, partly present)
Step 1: L-Methionine => S-Adenosyl-L-methionine. Orthophosphate + Diphosphate + S-Adenosyl-L-methionine <=> ATP + L-Methionine + H2O (R00177, EC 2.5.1.6). Catalysed by S-adenosylmethionine synthetase: P73_1324.
Step 2: S-Adenosyl-L-methionine => S-Adenosyl-L-homocysteine. S-Adenosyl-L-methionine + DNA cytosine <=> S-Adenosyl-L-homocysteine + 5-Methylcytosine in DNA (R04858, EC 2.1.1.37). Catalysed by DNA (cytosine-5)-methyltransferase 1: P73_4799, P73_4804, P73_1897, P73_3565, P73_1824.
Step 3: S-Adenosyl-L-homocysteine => L-Homocysteine. S-Adenosyl-L-homocysteine + H2O <=> Adenosine + L-Homocysteine (R00192, EC 3.13.2.1). Catalysed by adenosylhomocysteinase: P73_0149.
Step 4: L-Serine + L-Homocysteine => L-Cystathionine. Reaction R01290. No gene is listed for this step.

## Further reactions
  5'-Methylthioadenosine => S-Methyl-5-thio-D-ribose 1-phosphate. 5'-Methylthioadenosine + Orthophosphate <=> Adenine + S-Methyl-5-thio-D-ribose 1-phosphate (R01402, EC 2.4.2.28). Catalysed by 5'-methylthioadenosine phosphorylase: P73_1241; purine-nucleoside/S-methyl-5'-thioadenosine phosphorylase / adenosine deaminase: P73_3619.
  Methanethiol => L-Methionine. O-Acetyl-L-homoserine + Methanethiol <=> L-Methionine + Acetate (R00651, EC 2.5.1.49). Catalysed by O-acetylhomoserine (thiol)-lyase: P73_1631.
  5'-Methylthioadenosine => 5'-S-Methyl-5'-thioinosine. 5'-Methylthioadenosine + H2O <=> 5'-S-Methyl-5'-thioinosine + Ammonia (R09660, EC 3.5.4.31). Catalysed by 5-methylthioadenosine/S-adenosylhomocysteine deaminase: P73_1947, P73_1955.
  S-Adenosyl-L-methionine => N-Acyl-L-homoserine lactone + 5'-Methylthioadenosine. Acyl-[acyl-carrier protein] + S-Adenosyl-L-methionine <=> Acyl-carrier protein + 5'-Methylthioadenosine + N-Acyl-L-homoserine lactone (R08940, EC 2.3.1.184). Catalysed by acyl homoserine lactone synthase: P73_3850.
  S-Inosyl-L-homocysteine => S-Adenosyl-L-homocysteine. S-Adenosyl-L-homocysteine + H2O <=> S-Inosyl-L-homocysteine + Ammonia (R00193, EC 3.5.4.28). Catalysed by 5-methylthioadenosine/S-adenosylhomocysteine deaminase: P73_1947, P73_1955.
  L-Homoserine => O-Acetyl-L-homoserine. Acetyl-CoA + L-Homoserine <=> CoA + O-Acetyl-L-homoserine (R01776, EC 2.3.1.31). Catalysed by homoserine O-succinyltransferase/O-acetyltransferase: P73_2221.
  O-Acetyl-L-homoserine => L-Homocysteine. O-Acetyl-L-homoserine + Hydrogen sulfide <=> L-Homocysteine + Acetate (R01287, EC 2.5.1.49). Catalysed by O-acetylhomoserine (thiol)-lyase: P73_1631.
  O-Acetyl-L-homoserine => L-Homocysteine. O-Acetyl-L-homoserine + Thiosulfate + Thioredoxin + H+ <=> L-Homocysteine + Sulfite + Thioredoxin disulfide + Acetate (R02026). Catalysed by O-acetylhomoserine (thiol)-lyase: P73_1631.
  2-Oxobutanoate <=> (S)-2-Aminobutanoate. (S)-2-Aminobutanoate + 2-Oxoglutarate <=> 2-Oxobutanoate + L-Glutamate (R10991, EC 2.6.1.42). Catalysed by branched-chain amino acid aminotransferase: P73_0296.
  (S)-2-Aminobutanoate => gamma-L-Glutamyl-L-2-aminobutyrate. ATP + L-Glutamate + (S)-2-Aminobutanoate <=> ADP + Orthophosphate + gamma-L-Glutamyl-L-2-aminobutyrate (R10993, EC 6.3.2.2). Catalysed by glutamate---cysteine ligase: P73_4285.
  gamma-L-Glutamyl-L-2-aminobutyrate => Ophthalmate. ATP + gamma-L-Glutamyl-L-2-aminobutyrate + Glycine <=> ADP + Orthophosphate + Ophthalmate (R10994, EC 6.3.2.3). Catalysed by glutathione synthase: P73_3830.
  O-Succinyl-L-homoserine => L-Homocysteine. O-Succinyl-L-homoserine + Hydrogen sulfide <=> L-Homocysteine + Succinate (R01288, EC 2.5.1.-). Catalysed by O-succinylhomoserine sulfhydrylase: P73_3485.
  L-Cysteine <=> Pyruvate. L-Cysteine + H2O <=> Hydrogen sulfide + Pyruvate + Ammonia (R00782, EC 4.4.1.13). Catalysed by cysteine-S-conjugate beta-lyase: P73_2003, P73_0589.
  3-Sulfino-L-alanine => 3-Sulfinylpyruvate. 3-Sulfino-L-alanine + 2-Oxoglutarate <=> 3-Sulfinylpyruvate + L-Glutamate (R02619, EC 2.6.1.1). Catalysed by aspartate aminotransferase: P73_3546; aspartate aminotransferase: P73_0569.
  Mercaptopyruvate => 3-Mercaptolactate. 3-Mercaptolactate + NAD+ <=> Mercaptopyruvate + NADH + H+ (R03104, EC 1.1.1.27). Catalysed by L-lactate dehydrogenase: P73_3207.
  Mercaptopyruvate => Pyruvate. Mercaptopyruvate + Thioredoxin <=> Hydrogen sulfide + Pyruvate + Thioredoxin disulfide (R03105, EC 2.8.1.2). Catalysed by thiosulfate/3-mercaptopyruvate sulfurtransferase: P73_4013, P73_0570.
  L-Cysteine <=> Mercaptopyruvate. L-Cysteine + 2-Oxoglutarate <=> Mercaptopyruvate + Glutamate (R00896, EC 2.6.1.1). Catalysed by aspartate aminotransferase: P73_3546; aspartate aminotransferase: P73_0569.
  L-Cysteate <=> 3-Sulfopyruvate. L-Cysteate + 2-Oxoglutarate <=> 3-Sulfopyruvate + L-Glutamate (R02433, EC 2.6.1.1). Catalysed by aspartate aminotransferase: P73_3546; aspartate aminotransferase: P73_0569.
  L-Cystine => Thiocysteine. L-Cystine + H2O <=> Pyruvate + Ammonia + Thiocysteine (R02408, EC 4.4.1.13). Catalysed by cysteine-S-conjugate beta-lyase: P73_2003, P73_0589.
  L-Serine => Dehydroalanine. L-Serine <=> Dehydroalanine + H2O (R00590, EC 4.3.1.17). Catalysed by L-serine dehydratase: P73_4423.
  O-Phospho-L-serine <=> 3-Phosphonooxypyruvate. O-Phospho-L-serine + 2-Oxoglutarate <=> 3-Phosphonooxypyruvate + L-Glutamate (R04173, EC 2.6.1.52). Catalysed by phosphoserine aminotransferase: P73_0035.
  3-Phosphonooxypyruvate <=> 3-Phospho-D-glycerate. 3-Phospho-D-glycerate + NAD+ <=> 3-Phosphonooxypyruvate + NADH + H+ (R01513, EC 1.1.1.95). Catalysed by D-3-phosphoglycerate dehydrogenase / 2-oxoglutarate reductase: P73_0034, P73_1372.
  O-Phospho-L-serine => L-Cysteine. O-Phospho-L-serine + Hydrogen sulfide <=> L-Cysteine + Orthophosphate (R07274, EC 2.5.1.47). Catalysed by cysteine synthase: P73_1747, P73_2913.
  L-Methionine S-oxide => L-Methionine. L-Methionine + Thioredoxin disulfide + H2O <=> L-Methionine S-oxide + Thioredoxin (R02025, EC 1.8.4.14). Catalysed by L-methionine (R)-S-oxide reductase: P73_0425.
  (2R)-3-Sulfolactate <=> 3-Sulfopyruvate. (2R)-3-Sulfolactate + NAD+ <=> 3-Sulfopyruvate + NADH + H+ (R07136, EC 1.1.1.37). Catalysed by malate dehydrogenase: P73_3870.

## Modules complete in this genome
  Cysteine biosynthesis, serine => cysteine (M00021)
